Polypeptide chain elongation in Ziziphus jujuba

Class: Protein biosynthesis. Proteins placed by automatic annotation (unreviewed entries).

Other members. Genes: LOC107431076 (A0A6P4B5X4)
